MapMan bin: External stimuli response > temperature > sensing and signalling > temperature sensor protein (CNGC2)
Species: Helianthus annuus
Database: MapMan bin assignment (PLAZA 5.0)
Identifier: 26.4.1.1
Parent bin: External stimuli response > temperature > sensing and signalling

Genes assigned to this bin (2):
- HanXRQChr03g0071771
- HanXRQChr14g0448691
